Pyridoxal 5'-phosphate salvage in Prodigiosinella confusarubida

Class: Cofactor metabolism. Proteins placed by automatic annotation (unreviewed entries).

Sub-pathway: pyridoxal 5'-phosphate from pyridoxal
Step 1 of 1: pyridoxal kinase (EC 2.7.1.35). Genes: pdxY (Ser39006_012300, A0A2I5T7G6)
  pyridoxal + ATP = pyridoxal 5'-phosphate + ADP + H(+) [RHEA:10224]

Sub-pathway: pyridoxal 5'-phosphate from pyridoxine 5'-phosphate
Step 1 of 1: pyridoxal 5'-phosphate synthase (EC 1.4.3.5). Genes: pdxH (Ser39006_012290, A0A2I5TJU0)
  pyridoxine 5'-phosphate + O2 = pyridoxal 5'-phosphate + H2O2 [RHEA:15149]
  pyridoxamine 5'-phosphate + O2 + H2O = pyridoxal 5'-phosphate + H2O2 + NH4(+) [RHEA:15817]
